Protein modification > cysteine disulfide formation > endoplasmic reticulum > thiol-disulfide oxidoreductase (ERO)
Aquilegia oxysepala, MapMan bin assignment (PLAZA 5.0)

Identifier: 18.12.1.1
Parent bin: Protein modification > cysteine disulfide formation > endoplasmic reticulum

Genes assigned to this bin (1):
- Aqoxy1G01676
